Polypeptide chain elongation in Streptococcus symci

Class: Protein biosynthesis. Proteins placed by automatic annotation (unreviewed entries).

Other members. Genes: efp (FJN11_01690, A0A501PE70)
